Organism: Homo sapiens
Evidence: text mining, prediction, high-throughput screens or automatic expansion of pathway diagrams; not curated as such by hand

Text-mined or predicted regulation:
EGF (Pro-epidermal growth factor) acts on [this gene product] [REACH; PMID 20920536]
EGFR (Epidermal growth factor receptor) acts on [this gene product] [REACH; PMID 29439394]
TP53 (Cellular tumor antigen p53) induces transcription of [this gene product] [ExTRI, GEREDB; PMID 10760566, 15199132]
CUX1 (Homeobox protein cut-like 1) induces transcription of [this gene product] [ExTRI; PMID 12154057]
CUX1 (Protein CASP) induces transcription of [this gene product] [ExTRI; PMID 12154057]
TFAP2A (Transcription factor AP-2-alpha) induces transcription of [this gene product] [ExTRI, RegNetwork, TRED, DoRothEA confidence D; PMID 11672442]
UTF1 (Undifferentiated embryonic cell transcription factor 1) induces transcription of [this gene product] [ExTRI; PMID 20715181]
Transcription factors without a cited paper, each regulates transcription of [this gene product]: CTCF [ENCODE-distal]; E2F7 [ReMap, DoRothEA confidence D]; EGR1, FOXA1 [PAZAR, DoRothEA confidence D]; ELK1 [RegNetwork, TRED, DoRothEA confidence D]; NR3C1 [ENCODE-proximal]
Phosphorylation at Tyr449 by EGF [REACH; PMID 20920536]; EGFR [REACH; PMID 29439394]

Target: CA9
Identifier: Q16790
Protein name: Carbonic anhydrase 9